# Chromatin organisation > DNA methylation > RNA-independent DNA methylation > BRAT1-BRP1 anti-silencing regulator complex > component BRAT1

Organism: Erigeron canadensis
Source: MapMan bin assignment (PLAZA 5.0)

Genes assigned to this bin (1):
- ECA240G1160

Identifier: 12.5.2.6.1
Parent bin: Chromatin organisation > DNA methylation > RNA-independent DNA methylation > BRAT1-BRP1 anti-silencing regulator complex
